One subsystem of Fruitfly-GEM, a genome-scale metabolic model of Drosophila melanogaster, version 2.1.0: 14 reactions and 2 genes.

1. serpin (glycyl-tRNA(gly))
   1269 ATP + 16 glycyl-tRNA(gly) + 1270 H2O + 34 L-alanyl-tRNA(ala) + 16 L-arginyl-tRNA(arg) + 19 L-asparaginyl-tRNA(asn) + 25 L-aspartyl-tRNA(asp) + 3 L-cysteinyl-tRNA(cys) + 17 L-glutaminyl-tRNA(gln) + 29 L-glutamyl-tRNA(glu) + 9 L-histidyl-tRNA(his) + 20 L-isoleucyl-tRNA(ile) + 59 L-leucyl-tRNA(leu) + 26 L-lysyl-tRNA(lys) + 14 L-methionyl-tRNA(met) + 25 L-phenylalanyl-tRNA(phe) + 16 L-prolyl-tRNA(pro) + 30 L-seryl-tRNA(ser) + 29 L-threonyl-tRNA(thr) + 3 L-tryptophanyl-tRNA(trp) + 9 L-tyrosyl-tRNA(tyr) + 24 L-valyl-tRNA(val) => 1269 ADP + antichymotrypsin + 1680 H+ + 1269 Pi + 34 tRNA(ala) + 16 tRNA(arg) + 19 tRNA(asn) + 25 tRNA(asp) + 3 tRNA(cys) + 17 tRNA(gln) + 29 tRNA(glu) + 16 tRNA(gly) + 9 tRNA(his) + 20 tRNA(ile) + 59 tRNA(leu) + 26 tRNA(lys) + 14 tRNA(met) + 25 tRNA(phe) + 16 tRNA(pro) + 30 tRNA(ser) + 29 tRNA(thr) + 3 tRNA(trp) + 9 tRNA(tyr) + 24 tRNA(val)  (cytosol)
   Genes: Spn28Dc

2. serpin (glycyl-tRNA(gly))
   1254 ATP + 24 glycyl-tRNA(gly) + 1255 H2O + 26 L-alanyl-tRNA(ala) + 7 L-arginyl-tRNA(arg) + 19 L-asparaginyl-tRNA(asn) + 24 L-aspartyl-tRNA(asp) + 3 L-cysteinyl-tRNA(cys) + 18 L-glutaminyl-tRNA(gln) + 32 L-glutamyl-tRNA(glu) + 13 L-histidyl-tRNA(his) + 20 L-isoleucyl-tRNA(ile) + 51 L-leucyl-tRNA(leu) + 34 L-lysyl-tRNA(lys) + 10 L-methionyl-tRNA(met) + 27 L-phenylalanyl-tRNA(phe) + 19 L-prolyl-tRNA(pro) + 25 L-seryl-tRNA(ser) + 30 L-threonyl-tRNA(thr) + 3 L-tryptophanyl-tRNA(trp) + 6 L-tyrosyl-tRNA(tyr) + 27 L-valyl-tRNA(val) => 1254 ADP + antitrypsin + 1657 H+ + 1254 Pi + 26 tRNA(ala) + 7 tRNA(arg) + 19 tRNA(asn) + 24 tRNA(asp) + 3 tRNA(cys) + 18 tRNA(gln) + 32 tRNA(glu) + 24 tRNA(gly) + 13 tRNA(his) + 20 tRNA(ile) + 51 tRNA(leu) + 34 tRNA(lys) + 10 tRNA(met) + 27 tRNA(phe) + 19 tRNA(pro) + 25 tRNA(ser) + 30 tRNA(thr) + 3 tRNA(trp) + 6 tRNA(tyr) + 27 tRNA(val)  (cytosol)
   Genes: Spn28Dc

3. glycyl-tRNA(gly) phosphorylation
   372 ATP + 6 glycyl-tRNA(gly) + 373 H2O + 11 L-alanyl-tRNA(ala) + 9 L-arginyl-tRNA(arg) + L-asparaginyl-tRNA(asn) + 8 L-aspartyl-tRNA(asp) + 2 L-cysteinyl-tRNA(cys) + 7 L-glutaminyl-tRNA(gln) + 5 L-glutamyl-tRNA(glu) + L-histidyl-tRNA(his) + 4 L-isoleucyl-tRNA(ile) + 20 L-leucyl-tRNA(leu) + 4 L-lysyl-tRNA(lys) + 5 L-methionyl-tRNA(met) + 3 L-phenylalanyl-tRNA(phe) + 9 L-prolyl-tRNA(pro) + 8 L-seryl-tRNA(ser) + 6 L-threonyl-tRNA(thr) + 4 L-tyrosyl-tRNA(tyr) + 11 L-valyl-tRNA(val) => 372 ADP + apo-[ACP] + 496 H+ + 372 Pi + 11 tRNA(ala) + 9 tRNA(arg) + tRNA(asn) + 8 tRNA(asp) + 2 tRNA(cys) + 7 tRNA(gln) + 5 tRNA(glu) + 6 tRNA(gly) + tRNA(his) + 4 tRNA(ile) + 20 tRNA(leu) + 4 tRNA(lys) + 5 tRNA(met) + 3 tRNA(phe) + 9 tRNA(pro) + 8 tRNA(ser) + 6 tRNA(thr) + 4 tRNA(tyr) + 11 tRNA(val)  (cytosol)

4. glycyl-tRNA(gly) phosphorylation
   261 ATP + 3 glycyl-tRNA(gly) + 262 H2O + 3 L-alanyl-tRNA(ala) + L-arginyl-tRNA(arg) + L-asparaginyl-tRNA(asn) + 13 L-aspartyl-tRNA(asp) + L-cysteinyl-tRNA(cys) + 3 L-glutaminyl-tRNA(gln) + 9 L-glutamyl-tRNA(glu) + L-histidyl-tRNA(his) + 8 L-isoleucyl-tRNA(ile) + 10 L-leucyl-tRNA(leu) + 7 L-lysyl-tRNA(lys) + 5 L-methionyl-tRNA(met) + 3 L-phenylalanyl-tRNA(phe) + 5 L-prolyl-tRNA(pro) + 3 L-seryl-tRNA(ser) + L-threonyl-tRNA(thr) + 4 L-tyrosyl-tRNA(tyr) + 6 L-valyl-tRNA(val) => 261 ADP + 334 H+ + mitoApo-[ACP] + 261 Pi + 3 tRNA(ala) + tRNA(arg) + tRNA(asn) + 13 tRNA(asp) + tRNA(cys) + 3 tRNA(gln) + 9 tRNA(glu) + 3 tRNA(gly) + tRNA(his) + 8 tRNA(ile) + 10 tRNA(leu) + 7 tRNA(lys) + 5 tRNA(met) + 3 tRNA(phe) + 5 tRNA(pro) + 3 tRNA(ser) + tRNA(thr) + 4 tRNA(tyr) + 6 tRNA(val)  (cytosol)

5. glycyl-tRNA(gly) phosphorylation
   1218 ATP + 31 glycyl-tRNA(gly) + 1219 H2O + 30 L-alanyl-tRNA(ala) + 9 L-arginyl-tRNA(arg) + 21 L-asparaginyl-tRNA(asn) + 25 L-aspartyl-tRNA(asp) + 12 L-cysteinyl-tRNA(cys) + 17 L-glutaminyl-tRNA(gln) + 25 L-glutamyl-tRNA(glu) + 13 L-histidyl-tRNA(his) + 18 L-isoleucyl-tRNA(ile) + 31 L-leucyl-tRNA(leu) + 35 L-lysyl-tRNA(lys) + 5 L-methionyl-tRNA(met) + 8 L-phenylalanyl-tRNA(phe) + 21 L-prolyl-tRNA(pro) + 18 L-seryl-tRNA(ser) + 22 L-threonyl-tRNA(thr) + 8 L-tryptophanyl-tRNA(trp) + 21 L-tyrosyl-tRNA(tyr) + 36 L-valyl-tRNA(val) => 1218 ADP + 1618 H+ + haptoglobin + 1218 Pi + 30 tRNA(ala) + 9 tRNA(arg) + 21 tRNA(asn) + 25 tRNA(asp) + 12 tRNA(cys) + 17 tRNA(gln) + 25 tRNA(glu) + 31 tRNA(gly) + 13 tRNA(his) + 18 tRNA(ile) + 31 tRNA(leu) + 35 tRNA(lys) + 5 tRNA(met) + 8 tRNA(phe) + 21 tRNA(pro) + 18 tRNA(ser) + 22 tRNA(thr) + 8 tRNA(trp) + 21 tRNA(tyr) + 36 tRNA(val)  (cytosol)

6. bone morphogenetic protein (glycyl-tRNA(gly)), EC 3.4.24.19
   801 ATP + 11 glycyl-tRNA(gly) + 802 H2O + 23 L-alanyl-tRNA(ala) + 17 L-arginyl-tRNA(arg) + 5 L-asparaginyl-tRNA(asn) + 16 L-aspartyl-tRNA(asp) + 19 L-glutaminyl-tRNA(gln) + 30 L-glutamyl-tRNA(glu) + 6 L-histidyl-tRNA(his) + 41 L-leucyl-tRNA(leu) + 22 L-lysyl-tRNA(lys) + 4 L-methionyl-tRNA(met) + 8 L-phenylalanyl-tRNA(phe) + 10 L-prolyl-tRNA(pro) + 16 L-seryl-tRNA(ser) + 12 L-threonyl-tRNA(thr) + 5 L-tryptophanyl-tRNA(trp) + 7 L-tyrosyl-tRNA(tyr) + 15 L-valyl-tRNA(val) => 801 ADP + apoA1 + 1061 H+ + 801 Pi + 23 tRNA(ala) + 17 tRNA(arg) + 5 tRNA(asn) + 16 tRNA(asp) + 19 tRNA(gln) + 30 tRNA(glu) + 11 tRNA(gly) + 6 tRNA(his) + 41 tRNA(leu) + 22 tRNA(lys) + 4 tRNA(met) + 8 tRNA(phe) + 10 tRNA(pro) + 16 tRNA(ser) + 12 tRNA(thr) + 5 tRNA(trp) + 7 tRNA(tyr) + 15 tRNA(val)  (cytosol)
   Genes: tok

7. glycyl-tRNA(gly) phosphorylation
   315 ATP + 5 glycyl-tRNA(gly) + 316 H2O + 8 L-alanyl-tRNA(ala) + 3 L-asparaginyl-tRNA(asn) + 7 L-aspartyl-tRNA(asp) + 5 L-cysteinyl-tRNA(cys) + 5 L-glutaminyl-tRNA(gln) + 10 L-glutamyl-tRNA(glu) + L-histidyl-tRNA(his) + 4 L-isoleucyl-tRNA(ile) + 6 L-leucyl-tRNA(leu) + 12 L-lysyl-tRNA(lys) + 3 L-methionyl-tRNA(met) + 9 L-phenylalanyl-tRNA(phe) + 3 L-prolyl-tRNA(pro) + 7 L-seryl-tRNA(ser) + 4 L-threonyl-tRNA(thr) + L-tryptophanyl-tRNA(trp) + L-tyrosyl-tRNA(tyr) + 11 L-valyl-tRNA(val) => 315 ADP + 415 H+ + 315 Pi + thioredoxin + 8 tRNA(ala) + 3 tRNA(asn) + 7 tRNA(asp) + 5 tRNA(cys) + 5 tRNA(gln) + 10 tRNA(glu) + 5 tRNA(gly) + tRNA(his) + 4 tRNA(ile) + 6 tRNA(leu) + 12 tRNA(lys) + 3 tRNA(met) + 9 tRNA(phe) + 3 tRNA(pro) + 7 tRNA(ser) + 4 tRNA(thr) + tRNA(trp) + tRNA(tyr) + 11 tRNA(val)  (cytosol)
   Evidence: PMID 14702039, 15164053, 16097034, 1874447, 1998498, 2176490, 2785919, 3170595

8. glycyl-tRNA(gly) phosphorylation
   498 ATP + 10 glycyl-tRNA(gly) + 499 H2O + 11 L-alanyl-tRNA(ala) + 9 L-arginyl-tRNA(arg) + 4 L-asparaginyl-tRNA(asn) + 12 L-aspartyl-tRNA(asp) + 3 L-cysteinyl-tRNA(cys) + 10 L-glutaminyl-tRNA(gln) + 6 L-glutamyl-tRNA(glu) + 3 L-histidyl-tRNA(his) + 9 L-isoleucyl-tRNA(ile) + 15 L-leucyl-tRNA(leu) + 11 L-lysyl-tRNA(lys) + 4 L-methionyl-tRNA(met) + 6 L-phenylalanyl-tRNA(phe) + 12 L-prolyl-tRNA(pro) + 8 L-seryl-tRNA(ser) + 12 L-threonyl-tRNA(thr) + 2 L-tryptophanyl-tRNA(trp) + 2 L-tyrosyl-tRNA(tyr) + 17 L-valyl-tRNA(val) => 498 ADP + 666 H+ + mitothioredoxin + 498 Pi + 11 tRNA(ala) + 9 tRNA(arg) + 4 tRNA(asn) + 12 tRNA(asp) + 3 tRNA(cys) + 10 tRNA(gln) + 6 tRNA(glu) + 10 tRNA(gly) + 3 tRNA(his) + 9 tRNA(ile) + 15 tRNA(leu) + 11 tRNA(lys) + 4 tRNA(met) + 6 tRNA(phe) + 12 tRNA(pro) + 8 tRNA(ser) + 12 tRNA(thr) + 2 tRNA(trp) + 2 tRNA(tyr) + 17 tRNA(val)  (cytosol)
   Evidence: PMID 10591208, 12032145, 12080052, 15461802, 15489334, 16195549

9. glycyl-tRNA(gly) phosphorylation
   855 ATP + 21 glycyl-tRNA(gly) + 856 H2O + 21 L-alanyl-tRNA(ala) + 20 L-arginyl-tRNA(arg) + 11 L-asparaginyl-tRNA(asn) + 10 L-aspartyl-tRNA(asp) + 5 L-cysteinyl-tRNA(cys) + 17 L-glutaminyl-tRNA(gln) + 22 L-glutamyl-tRNA(glu) + 6 L-histidyl-tRNA(his) + 10 L-isoleucyl-tRNA(ile) + 31 L-leucyl-tRNA(leu) + 19 L-lysyl-tRNA(lys) + 12 L-methionyl-tRNA(met) + 6 L-phenylalanyl-tRNA(phe) + 12 L-prolyl-tRNA(pro) + 20 L-seryl-tRNA(ser) + 12 L-threonyl-tRNA(thr) + 5 L-tryptophanyl-tRNA(trp) + 4 L-tyrosyl-tRNA(tyr) + 21 L-valyl-tRNA(val) => 855 ADP + 1147 H+ + 855 Pi + STAR + 21 tRNA(ala) + 20 tRNA(arg) + 11 tRNA(asn) + 10 tRNA(asp) + 5 tRNA(cys) + 17 tRNA(gln) + 22 tRNA(glu) + 21 tRNA(gly) + 6 tRNA(his) + 10 tRNA(ile) + 31 tRNA(leu) + 19 tRNA(lys) + 12 tRNA(met) + 6 tRNA(phe) + 12 tRNA(pro) + 20 tRNA(ser) + 12 tRNA(thr) + 5 tRNA(trp) + 4 tRNA(tyr) + 21 tRNA(val)  (cytosol)

10. glycyl-tRNA(gly) phosphorylation
   579 ATP + 13 glycyl-tRNA(gly) + 580 H2O + 10 L-alanyl-tRNA(ala) + 4 L-arginyl-tRNA(arg) + 3 L-asparaginyl-tRNA(asn) + 9 L-aspartyl-tRNA(asp) + 8 L-cysteinyl-tRNA(cys) + 4 L-glutaminyl-tRNA(gln) + 11 L-glutamyl-tRNA(glu) + 3 L-histidyl-tRNA(his) + 12 L-isoleucyl-tRNA(ile) + 28 L-leucyl-tRNA(leu) + 11 L-lysyl-tRNA(lys) + 4 L-methionyl-tRNA(met) + 5 L-phenylalanyl-tRNA(phe) + 19 L-prolyl-tRNA(pro) + 20 L-seryl-tRNA(ser) + 10 L-threonyl-tRNA(thr) + 3 L-tryptophanyl-tRNA(trp) + 4 L-tyrosyl-tRNA(tyr) + 12 L-valyl-tRNA(val) => 579 ADP + GM2A + 767 H+ + 579 Pi + 10 tRNA(ala) + 4 tRNA(arg) + 3 tRNA(asn) + 9 tRNA(asp) + 8 tRNA(cys) + 4 tRNA(gln) + 11 tRNA(glu) + 13 tRNA(gly) + 3 tRNA(his) + 12 tRNA(ile) + 28 tRNA(leu) + 11 tRNA(lys) + 4 tRNA(met) + 5 tRNA(phe) + 19 tRNA(pro) + 20 tRNA(ser) + 10 tRNA(thr) + 3 tRNA(trp) + 4 tRNA(tyr) + 12 tRNA(val)  (cytosol)

11. glycyl-tRNA(gly) phosphorylation
   975 ATP + 28 glycyl-tRNA(gly) + 976 H2O + 38 L-alanyl-tRNA(ala) + 23 L-arginyl-tRNA(arg) + 5 L-asparaginyl-tRNA(asn) + 14 L-aspartyl-tRNA(asp) + 6 L-cysteinyl-tRNA(cys) + 7 L-glutaminyl-tRNA(gln) + 15 L-glutamyl-tRNA(glu) + 10 L-histidyl-tRNA(his) + 6 L-isoleucyl-tRNA(ile) + 37 L-leucyl-tRNA(leu) + 14 L-lysyl-tRNA(lys) + 14 L-methionyl-tRNA(met) + 10 L-phenylalanyl-tRNA(phe) + 26 L-prolyl-tRNA(pro) + 25 L-seryl-tRNA(ser) + 10 L-threonyl-tRNA(thr) + 3 L-tryptophanyl-tRNA(trp) + 14 L-tyrosyl-tRNA(tyr) + 20 L-valyl-tRNA(val) => 975 ADP + apocytochrome-C + 1308 H+ + 975 Pi + 38 tRNA(ala) + 23 tRNA(arg) + 5 tRNA(asn) + 14 tRNA(asp) + 6 tRNA(cys) + 7 tRNA(gln) + 15 tRNA(glu) + 28 tRNA(gly) + 10 tRNA(his) + 6 tRNA(ile) + 37 tRNA(leu) + 14 tRNA(lys) + 14 tRNA(met) + 10 tRNA(phe) + 26 tRNA(pro) + 25 tRNA(ser) + 10 tRNA(thr) + 3 tRNA(trp) + 14 tRNA(tyr) + 20 tRNA(val)  (cytosol)

12. glycyl-tRNA(gly) phosphorylation
   1050 ATP + 18 glycyl-tRNA(gly) + 1051 H2O + 22 L-alanyl-tRNA(ala) + 12 L-arginyl-tRNA(arg) + 12 L-asparaginyl-tRNA(asn) + 26 L-aspartyl-tRNA(asp) + 6 L-cysteinyl-tRNA(cys) + 14 L-glutaminyl-tRNA(gln) + 15 L-glutamyl-tRNA(glu) + 9 L-histidyl-tRNA(his) + 12 L-isoleucyl-tRNA(ile) + 39 L-leucyl-tRNA(leu) + 18 L-lysyl-tRNA(lys) + 8 L-methionyl-tRNA(met) + 20 L-phenylalanyl-tRNA(phe) + 15 L-prolyl-tRNA(pro) + 31 L-seryl-tRNA(ser) + 25 L-threonyl-tRNA(thr) + 7 L-tryptophanyl-tRNA(trp) + 13 L-tyrosyl-tRNA(tyr) + 28 L-valyl-tRNA(val) => 1050 ADP + glycogenin + 1389 H+ + 1050 Pi + 22 tRNA(ala) + 12 tRNA(arg) + 12 tRNA(asn) + 26 tRNA(asp) + 6 tRNA(cys) + 14 tRNA(gln) + 15 tRNA(glu) + 18 tRNA(gly) + 9 tRNA(his) + 12 tRNA(ile) + 39 tRNA(leu) + 18 tRNA(lys) + 8 tRNA(met) + 20 tRNA(phe) + 15 tRNA(pro) + 31 tRNA(ser) + 25 tRNA(thr) + 7 tRNA(trp) + 13 tRNA(tyr) + 28 tRNA(val)  (cytosol)
   Evidence: PMID 10395894, 10721716, 15489334, 8602861, 8661012

13. glycyl-tRNA(gly) phosphorylation
   1425 ATP + 32 glycyl-tRNA(gly) + 1426 H2O + 34 L-alanyl-tRNA(ala) + 22 L-arginyl-tRNA(arg) + 20 L-asparaginyl-tRNA(asn) + 22 L-aspartyl-tRNA(asp) + 10 L-cysteinyl-tRNA(cys) + 13 L-glutaminyl-tRNA(gln) + 31 L-glutamyl-tRNA(glu) + 16 L-histidyl-tRNA(his) + 25 L-isoleucyl-tRNA(ile) + 38 L-leucyl-tRNA(leu) + 35 L-lysyl-tRNA(lys) + 7 L-methionyl-tRNA(met) + 21 L-phenylalanyl-tRNA(phe) + 20 L-prolyl-tRNA(pro) + 43 L-seryl-tRNA(ser) + 25 L-threonyl-tRNA(thr) + 9 L-tryptophanyl-tRNA(trp) + 17 L-tyrosyl-tRNA(tyr) + 35 L-valyl-tRNA(val) => 1425 ADP + 1904 H+ + LPL + 1425 Pi + 34 tRNA(ala) + 22 tRNA(arg) + 20 tRNA(asn) + 22 tRNA(asp) + 10 tRNA(cys) + 13 tRNA(gln) + 31 tRNA(glu) + 32 tRNA(gly) + 16 tRNA(his) + 25 tRNA(ile) + 38 tRNA(leu) + 35 tRNA(lys) + 7 tRNA(met) + 21 tRNA(phe) + 20 tRNA(pro) + 43 tRNA(ser) + 25 tRNA(thr) + 9 tRNA(trp) + 17 tRNA(tyr) + 35 tRNA(val)  (cytosol)

14. PROTEIN_BS
   0.6 alanine + 0.377 arginine + 0.2881 asparagine + 0.359 aspartate + 0.145 cysteine + 0.386 glutamate + 0.322 glutamine + 0.538 glycine + 0.143 histidine + 0.324 isoleucine + 0.564 leucine + 0.57 lysine + 0.138 methionine + 0.219 phenylalanine + 0.313 proline + 0.43 serine + 0.386 threonine + 0.044 tryptophan + 0.182 tyrosine + 0.416 valine => [protein]  (cytosol)

Subsystem: Protein assembly